Organism: Actinidia chinensis
Source: MapMan bin assignment (PLAZA 5.0)

Genes assigned to this bin (1):
- Actinidia20679

MapMan bin: Cell cycle organisation > mitosis and meiosis > meiotic recombination > meiotic double strand break processing > ssDNA endonuclease (COM1/SAE2)
Identifier: 13.3.5.3.3
Parent bin: Cell cycle organisation > mitosis and meiosis > meiotic recombination > meiotic double strand break processing
